pyrimidine deoxyribonucleotides dephosphorylation

Organism: Zea mays Il14H
Source: MaizeGDB_E2P2_Il14H E2P2 pathway table (computationally predicted pathway/genome database)

Identifier: PWY-7206
Pathway class: Metabolic Clusters; Pyrimidine Deoxyribonucleoside Degradation
Evidence in the reference record: experimental

Reactions in order:
1. 5-hydroxy-CTP + H2O => 5-hydroxy-CMP + diphosphate + H+ (EC 3.6.1; RXN-14188)
   no enzyme is linked to this step in the database
2. dUTP + H2O => H+ + dUMP + diphosphate (EC 3.6.1.23, 3.6.1.9; DUTP-PYROP-RXN)
   enzyme: dUTP diphosphatase, encoded by Zm00028ab053050, Zm00028ab243700
3. dCTP + H2O => H+ + dCMP + diphosphate (EC 3.6.1.9, 3.6.1.12, 3.6.1.65; DCTP-PYROPHOSPHATASE-RXN)
   enzyme: nucleotide diphosphatase, encoded by Zm00028ab030050, Zm00028ab030070, Zm00028ab037470, Zm00028ab042370, Zm00028ab042380, Zm00028ab047660, Zm00028ab069100, Zm00028ab087660, Zm00028ab087710, Zm00028ab107260, Zm00028ab123260, Zm00028ab128610, Zm00028ab165120, Zm00028ab165130, Zm00028ab182140, Zm00028ab182910, Zm00028ab182920, Zm00028ab185870, Zm00028ab257880, Zm00028ab306290, Zm00028ab344580, Zm00028ab359170, Zm00028ab387120, Zm00028ab387550, Zm00028ab437570

Genes (27): Zm00028ab053050, Zm00028ab243700, Zm00028ab030050, Zm00028ab030070, Zm00028ab037470, Zm00028ab042370, Zm00028ab042380, Zm00028ab047660, Zm00028ab069100, Zm00028ab087660, Zm00028ab087710, Zm00028ab107260, Zm00028ab123260, Zm00028ab128610, Zm00028ab165120, Zm00028ab165130, Zm00028ab182140, Zm00028ab182910, Zm00028ab182920, Zm00028ab185870, Zm00028ab257880, Zm00028ab306290, Zm00028ab344580, Zm00028ab359170, Zm00028ab387120, Zm00028ab387550, Zm00028ab437570
